# beta-Alanine metabolism - Scomber scombrus (Atlantic mackerel)
KEGG pathway ssco00410
Organism: Scomber scombrus (Atlantic mackerel) (Eukaryotes > Animals > Fishes > other Teleostei)
The steps and any description are KEGG's general ones. This genome's genes are matched to them by orthology.
Class: Metabolism > Metabolism of other amino acids

Pyrimidine degradation, uracil => beta-alanine, thymine => 3-aminoisobutanoate (module M00046, complete in this genome):
1) Uracil <=> 5,6-Dihydrouracil. 5,6-Dihydrouracil + NADP+ <=> Uracil + NADPH + H+ (R00978, EC 1.3.1.2). Catalysed by dihydropyrimidine dehydrogenase (NADP+): dpydb (133990212).
2) 5,6-Dihydrouracil <=> 3-Ureidopropionate. 5,6-Dihydrouracil + H2O <=> 3-Ureidopropionate (R02269, EC 3.5.2.2). Catalysed by dihydropyrimidinase: dpys (133984142).
3) 3-Ureidopropionate <=> beta-Alanine. 3-Ureidopropionate + H2O <=> beta-Alanine + CO2 + Ammonia (R00905, EC 3.5.1.6). Catalysed by beta-ureidopropionase: upb1 (133979145).
4) New starting compound: Thymine => (R)-5,6-Dihydrothymine. (R)-5,6-Dihydrothymine + NADP+ <=> Thymine + NADPH + H+ (R01415, EC 1.3.1.2). Catalysed by dihydropyrimidine dehydrogenase (NADP+): dpydb.
5) (R)-5,6-Dihydrothymine => (R)-3-Ureidoisobutyrate. (R)-5,6-Dihydrothymine + H2O <=> (R)-3-Ureidoisobutyrate (R03055, EC 3.5.2.2). Catalysed by dihydropyrimidinase: dpys.
6) (R)-3-Ureidoisobutyrate => (R)-3-Amino-2-methylpropanoate. (R)-3-Ureidoisobutyrate + H2O <=> (R)-3-Amino-2-methylpropanoate + CO2 + Ammonia (R04666, EC 3.5.1.6). Catalysed by beta-ureidopropionase: upb1.

Malonate semialdehyde pathway, propanoyl-CoA => acetyl-CoA (module M00013, partly present):
1) Propanoyl-CoA <=> Propenoyl-CoA. Electron-transferring flavoprotein + Propanoyl-CoA <=> Reduced electron-transferring flavoprotein + Propenoyl-CoA (R04432, EC 1.3.8.1). Catalysed by butyryl-CoA dehydrogenase: acads (133995326). Alternatively: Propanoyl-CoA + Oxygen <=> Propenoyl-CoA + Hydrogen peroxide (R12356, EC 1.3.3.6). Catalysed by acyl-CoA oxidase: acox1 (133989033), acox3 (134005417).
2) Propenoyl-CoA <=> 3-Hydroxypropionyl-CoA. 3-Hydroxypropionyl-CoA <=> Propenoyl-CoA + H2O (R03045, EC 4.2.1.17). Catalysed by enoyl-CoA hydratase: echs1 (133991665); enoyl-CoA hydratase / 3-hydroxyacyl-CoA dehydrogenase / 3,2-trans-enoyl-CoA isomerase: ehhadh (133993468); enoyl-CoA hydratase / long-chain 3-hydroxyacyl-CoA dehydrogenase: hadhab (134001066).
3) 3-Hydroxypropionyl-CoA <=> 3-Hydroxypropanoate. 3-Hydroxypropanoate + CoA <=> 3-Hydroxypropionyl-CoA + H2O (R03158, EC 3.1.2.4). Catalysed by 3-hydroxyisobutyryl-CoA hydrolase: hibch (133992721).
4) 3-Hydroxypropanoate <=> 3-Oxopropanoate. Reaction R01608. No gene is listed for this step.
5) 3-Oxopropanoate => Acetyl-CoA. 3-Oxopropanoate + CoA + NAD+ <=> Acetyl-CoA + CO2 + NADH + H+ (R00705, EC 1.2.1.18, 1.2.1.27). Catalysed by malonate-semialdehyde dehydrogenase (acetylating) / methylmalonate-semialdehyde dehydrogenase: 133997293, aldh6a1 (134000365). Alternatively: 3-Oxopropanoate + CoA + NADP+ <=> Acetyl-CoA + CO2 + NADPH + H+ (R00706, EC 1.2.1.18). Catalysed by malonate-semialdehyde dehydrogenase (acetylating) / methylmalonate-semialdehyde dehydrogenase: 133997293, aldh6a1.

Further reactions:
  beta-Alanine <=> 3-Oxopropanoate. beta-Alanine + 2-Oxoglutarate <=> 3-Oxopropanoate + L-Glutamate (R00908, EC 2.6.1.19). Catalysed by 4-aminobutyrate aminotransferase / (S)-3-amino-2-methylpropionate transaminase: abat (133998950).
  Carnosine => beta-Alanine + L-Histidine. Carnosine + H2O <=> beta-Alanine + L-Histidine (R01166, EC 3.4.13.18). Catalysed by cytosolic nonspecific dipeptidase: cndp2 (133996612).
  L-Aspartate => beta-Alanine. L-Aspartate <=> beta-Alanine + CO2 (R00489, EC 4.1.1.11, 4.1.1.15). Catalysed by glutamate decarboxylase: gad3 (133990715), 133991076, 133992554, gad2 (134001975); sulfinoalanine decarboxylase / aspartate 1-decarboxylase: 133983327, csad (133987288).
  Malonyl-CoA => Acetyl-CoA. Malonyl-CoA <=> Acetyl-CoA + CO2 (R00233, EC 4.1.1.9). Catalysed by malonyl-CoA decarboxylase: mlycd (133981641).
  Spermine => Spermidine + 3-Aminopropanal. Spermine + Oxygen + H2O <=> Spermidine + 3-Aminopropanal + Hydrogen peroxide (R09076, EC 1.5.3.16). Catalysed by spermine oxidase: smox (133992163).
  3-Aminopropanal => beta-Alanine. 3-Aminopropanal + NAD+ + H2O <=> beta-Alanine + NADH + H+ (R00904, EC 1.2.1.3, 1.2.1.5). Catalysed by aldehyde dehydrogenase (NAD+): 133980394, 133980396, 133982847, aldh3a2b (133993693), aldh16a1 (134000097); aldehyde dehydrogenase (NAD(P)+): aldh3b4 (133979080), aldh3b1 (133999787); aldehyde dehydrogenase family 9 member A1: aldh9a1a.1 (133984320), aldh9a1b (133990261); aldehyde dehydrogenase family 7 member A1: aldh7a1 (133984779).
  4-Aminobutyraldehyde => 4-Aminobutanoate. 4-Aminobutyraldehyde + NAD+ + H2O <=> 4-Aminobutanoate + NADH + H+ (R02549, EC 1.2.1.3). Catalysed by aldehyde dehydrogenase (NAD+): 133980394, 133980396, 133982847, aldh3a2b, aldh16a1; aldehyde dehydrogenase family 9 member A1: aldh9a1a.1, aldh9a1b; aldehyde dehydrogenase family 7 member A1: aldh7a1.
  1,3-Diaminopropane => 3-Aminopropanal. 1,3-Diaminopropane + Oxygen + H2O <=> 3-Aminopropanal + Ammonia + Hydrogen peroxide (R03139, EC 1.4.3.21). Catalysed by primary-amine oxidase: aoc2 (133999819), 134000127.

Modules complete in this genome:
  Pyrimidine degradation, uracil => beta-alanine, thymine => 3-aminoisobutanoate (M00046)
